Organism: Physcomitrium patens
Source: MapMan bin assignment (PLAZA 5.0)

GID ubiquitination complex (20):
- LOC112272680 (ubiquitin carboxyl-terminal hydrolase 14)
- LOC112275820 (protein RMD5 homolog)
- LOC112276134 (protein GID8 homolog)
- LOC112276953 (protein GID8 homolog)
- LOC112277000 (protein MAEA homolog)
- LOC112277381 (ran-binding protein M homolog)
- LOC112280394 (ubiquitin-conjugating enzyme E2-23 kDa)
- LOC112282954 (protein RMD5 homolog)
- LOC112283251 (uncharacterized LOC112283251)
- LOC112283537 (protein RMD5 homolog)
- LOC112284545 (protein RMD5 homolog)
- LOC112284871 (WD repeat-containing protein 26 homolog)
- LOC112286015 (protein MAEA homolog)
- LOC112286962 (uncharacterized LOC112286962)
- LOC112287444 (protein GID8 homolog)
- LOC112288506 (WD repeat-containing protein 26 homolog)
- LOC112290766 (ubiquitin-conjugating enzyme E2-23 kDa)
- LOC112292657 (uncharacterized LOC112292657)
- LOC112296169 (uncharacterized LOC112296169)
- LOC141044376 (ran-binding protein M homolog)

MapMan bin: Protein homeostasis > ubiquitin-proteasome system > N-degron pathways > Pro/N-degron pathway
Identifier: 19.2.1.3
Parent bin: Protein homeostasis > ubiquitin-proteasome system > N-degron pathways
Child terms with annotated genes: Protein homeostasis > ubiquitin-proteasome system > N-degron pathways > Pro/N-degron pathway > GID ubiquitination complex (20)
